Organism: Homo sapiens

Components:
1. MATN4 (Matrilin-4, UniProt O95460)
2. VPS33B (Vacuolar protein sorting-associated protein 33B, UniProt Q9H267)
3. VIPAS39 (Spermatogenesis-defective protein 39 homolog, UniProt Q9H9C1)

hu.MAP: huMAP3_06998.1
Evidence: machine learning method evidence used in automatic assertion (ECO:0008004)

Complex: Predicted complex MATN4-VIPAS39-VPS33B
Complex Portal accession: CPX-12041